sucrose biosynthesis I (from photosynthesis)

Organism: Dianthus caryophyllus
Source: CarnationCyc enzyme list, placed on PMN pathways by enzyme name (computationally predicted pathway/genome database)

Identifier: SUCSYN-PWY
Synonyms: sucrose biosynthesis I (from Calvin cycle intermediates); sucrose biosynthesis I
Pathway class: Sucrose Biosynthesis
Sub-pathways: UDP-α-D-glucose biosynthesis I
Linked pathways: glycerone phosphate -> Calvin-Benson-Bassham cycle; 3-phospho-D-glycerate -> Calvin-Benson-Bassham cycle
Expected taxonomic range: Cyanobacteriota; Viridiplantae
Evidence in the reference record: experimental
References: PMID 21253566, 15012202

Summary (from the reference record of this pathway):
Triose phosphate, the product of photosynthetic carbon fixation, is transported from the chloroplast into the cytoplasm. In the cytoplasm, it is transformed to hexose phosphate by enzymes of the gluconeogenesis pathway. These hexoses are used in sucrose biosynthesis in the cytoplasm. Sucrose is thus the principal product of carbon fixation during photosynthesis. It is the form in which most fixed organic carbon is translocated from photosynthetic tissue to non-photosynthetic organs. Sucrose provides substrates for storage glycosides such as starch and fructans. Storage glycosides including sucrose are mobilized and utilized during seed germination and plant growth. The last step of sucrose biosynthesis involves the enzymatic reaction of either sucrose-6-phosphate phosphorylase, or sucrose synthase. The latter one was speculated not to be the case in vivo. Under most physiological conditions, sucrose synthase is usually assigned a role in sucrose cleavage rather than its synthesis.

Steps:
1. 3-phospho-D-glycerate + ATP <=> 3-phospho-D-glyceroyl phosphate + ADP (EC 2.7.2.3; PHOSGLYPHOS-RXN)
   enzyme: phosphoglycerate kinase, encoded by DCA55343, DCA55344, DCA20806, DCA30751
2. H+ + 3-phospho-D-glyceroyl phosphate + NADH <=> D-glyceraldehyde 3-phosphate + phosphate + NAD+ (EC 1.2.1.12; GAPOXNPHOSPHN-RXN)
   enzyme: glyceraldehyde-3-phosphate dehydrogenase, encoded by DCA55337, DCA55339, DCA45176, DCA45177, DCA27104, DCA21177, DCA55949, DCA30840, DCA8698, DCA15852, DCA35028
3. glycerone phosphate + D-glyceraldehyde 3-phosphate <=> β-D-fructofuranose 1,6-bisphosphate (EC 4.1.2.13; F16ALDOLASE-RXN)
   enzyme: fructose-bisphosphate aldolase, encoded by DCA17672, DCA17960, DCA43710, DCA18107, DCA29372, DCA29867, DCA39409, DCA27385, DCA7369, DCA46722, DCA46939, DCA57639, DCA42029, DCA15319
4. β-D-fructofuranose 1,6-bisphosphate + H2O => β-D-fructofuranose 6-phosphate + phosphate (EC 3.1.3.11; F16BDEPHOS-RXN; location: periplasm (sensu Gram-negative Bacteria), cytosol)
   enzyme: fructose-1,6-bisphosphatase, encoded by DCA25024, DCA36199, DCA29590, DCA3635, DCA21544, DCA47161, DCA22967, DCA15055
5. β-D-fructofuranose 6-phosphate <=> α-D-glucose 6-phosphate (EC 5.3.1.9; PGLUCISOM-RXN)
   enzyme: glucose-6-phosphate isomerase, encoded by DCA39057, DCA3332, DCA14905
[UDP-α-D-glucose biosynthesis I]
6. D-glucopyranose 6-phosphate <=> α-D-glucopyranose 1-phosphate (EC 5.4.2.2; PHOSPHOGLUCMUT-RXN)
   enzyme: phosphoglucomutase, encoded by DCA29770, DCA55513, DCA55824, DCA12576, DCA1265, DCA48520
7. α-D-glucopyranose 1-phosphate + UTP + H+ <=> UDP-α-D-glucose + diphosphate (EC 2.7.7.64, 2.7.7.9; GLUC1PURIDYLTRANS-RXN)
   no enzyme is linked to this step in the database
8. UDP-α-D-glucose + β-D-fructofuranose 6-phosphate => sucrose 6F-phosphate + UDP + H+ (EC 2.4.1.14; SUCROSE-PHOSPHATE-SYNTHASE-RXN)
   enzyme: sucrose phosphate synthase, encoded by DCA36310, DCA27264, DCA33648, DCA58658
   follows step 4
9. sucrose 6F-phosphate + H2O => sucrose + phosphate (EC 3.1.3.24; SUCROSE-PHOSPHATASE-RXN)
   enzyme: sucrose phosphate phosphatase, encoded by DCA21148, DCA53266

Genes (52): DCA55343, DCA55344, DCA20806, DCA30751, DCA55337, DCA55339, DCA45176, DCA45177, DCA27104, DCA21177, DCA55949, DCA30840, DCA8698, DCA15852, DCA35028, DCA17672, DCA17960, DCA43710, DCA18107, DCA29372, DCA29867, DCA39409, DCA27385, DCA7369, DCA46722, DCA46939, DCA57639, DCA42029, DCA15319, DCA25024, DCA36199, DCA29590, DCA3635, DCA21544, DCA47161, DCA22967, DCA15055, DCA39057, DCA3332, DCA14905, DCA29770, DCA55513, DCA55824, DCA12576, DCA1265, DCA48520, DCA36310, DCA27264, DCA33648, DCA58658, DCA21148, DCA53266
